# Folate biosynthesis - Neobacillus phoenicis
KEGG pathway npg00790
Organism: Neobacillus phoenicis (Prokaryotes > Bacteria > Bacilli > Neobacillus)
Derived from the reference map by orthology, which does not show that the pathway is active here.
Only part of this genome's gene assignments is listed here.
Class: Metabolism > Metabolism of cofactors and vitamins

## Reactions
* 7-Carboxy-7-carbaguanine => 7-Cyano-7-carbaguanine. 2 ATP + Ammonia + 7-Carboxy-7-carbaguanine <=> 2 AMP + 2 Diphosphate + 7-Cyano-7-carbaguanine (R09978, EC 6.3.4.20). Catalysed by 7-cyano-7-deazaguanine synthase: queC (AA0X95_13455).
* 7-Cyano-7-carbaguanine => 7-Aminomethyl-7-carbaguanine. 7-Aminomethyl-7-carbaguanine + 2 NADP+ <=> 7-Cyano-7-carbaguanine + 2 NADPH + 2 H+ (R07605, EC 1.7.1.13). Catalysed by 7-cyano-7-deazaguanine reductase: queF (AA0X95_24850).
* Chorismate => 4-Amino-4-deoxychorismate. Chorismate + 2 L-Glutamine + H2O <=> 4-Amino-4-deoxychorismate + 2 L-Glutamate + Ammonia (R12939, EC 2.6.1.123). Catalysed by 4-amino-4-deoxychorismate synthase (2-amino-4-deoxychorismate-forming) component II: pabA (AA0X95_22435).

## Modules complete in this genome
* PreQ1 biosynthesis, GTP => 7-Aminomethyl-7-deazaguanine (M00988)
